Target: Wdsub1
Organism: Rattus norvegicus (translated from human by orthology)
Evidence: text mining, prediction, high-throughput screens or automatic expansion of pathway diagrams; not curated as such by hand
Identifier: A0A0H2UHE3

Text-mined or predicted regulation:
1. Transcription factors without a cited paper, each regulates transcription of Wdsub1: A6KIC0, Tgif2 [ReMap, DoRothEA confidence D]; Egr1, Ets1, Foxa1, Gata3, Mitf, Tfap2c [PAZAR, DoRothEA confidence D]